Organism: Chara braunii
Source: MapMan bin assignment (PLAZA 5.0)

Genes assigned to this bin (1):
- CBR_g46706

MapMan bin: Protein homeostasis > ubiquitin-proteasome system > 26S proteasome > regulation > regulatory protein (PTRE1)
Identifier: 19.2.5.3.1
Parent bin: Protein homeostasis > ubiquitin-proteasome system > 26S proteasome > regulation
